# Citrate cycle (TCA cycle) - Leisingera aquaemixtae
KEGG pathway laqu00020
Organism: Leisingera aquaemixtae (Prokaryotes > Bacteria > Alphaproteobacteria > Leisingera)
Projected from a reference pathway through KEGG orthologs, so not all of it need apply to this organism.
Class: Metabolism > Carbohydrate metabolism

The citrate cycle (TCA cycle, Krebs cycle) is an important aerobic pathway for the final steps of the oxidation of carbohydrates and fatty acids. The cycle starts with acetyl-CoA, the activated form of acetate, derived from glycolysis and pyruvate oxidation for carbohydrates and from beta oxidation of fatty acids. The two-carbon acetyl group in acetyl-CoA is transferred to the four-carbon compound of oxaloacetate to form the six-carbon compound of citrate. In a series of reactions two carbons in citrate are oxidized to CO2 and the reaction pathway supplies NADH for use in the oxidative phosphorylation and other metabolic processes. The pathway also supplies important precursor metabolites including 2-oxoglutarate. At the end of the cycle the remaining four-carbon part is transformed back to oxaloacetate. According to the genome sequence data, many organisms seem to lack genes for the full cycle, but contain genes for specific segments.

Citrate cycle (TCA cycle, Krebs cycle) (module M00009, complete in this genome):
1) Acetyl-CoA + Oxaloacetate <=> Citrate. Citrate + CoA <=> Acetyl-CoA + H2O + Oxaloacetate (R00351, EC 2.3.3.1). Catalysed by citrate synthase: R2C4_09045.
2) Citrate <=> Isocitrate. Citrate <=> cis-Aconitate + H2O (R01325, EC 4.2.1.3). Catalysed by aconitate hydratase: acnA (R2C4_09735); aconitate hydratase 2 / 2-methylisocitrate dehydratase: R2C4_00695. Then: Isocitrate <=> cis-Aconitate + H2O (R01900, EC 4.2.1.3). Catalysed by aconitate hydratase: acnA; aconitate hydratase 2 / 2-methylisocitrate dehydratase: R2C4_00695. Alternatively: Citrate <=> Isocitrate (R01324, EC 4.2.1.3). Catalysed by aconitate hydratase: acnA; aconitate hydratase 2 / 2-methylisocitrate dehydratase: R2C4_00695.
3) Isocitrate => 2-Oxoglutarate. Isocitrate + NADP+ <=> Oxalosuccinate + NADPH + H+ (R01899, EC 1.1.1.42). Catalysed by isocitrate dehydrogenase: R2C4_13175. Then: Oxalosuccinate <=> 2-Oxoglutarate + CO2 (R00268, EC 1.1.1.42). Catalysed by isocitrate dehydrogenase: R2C4_13175. Alternatively: Isocitrate + NADP+ <=> 2-Oxoglutarate + CO2 + NADPH + H+ (R00267, EC 1.1.1.42). Catalysed by isocitrate dehydrogenase: R2C4_13175.
4) 2-Oxoglutarate + Enzyme N6-(lipoyl)lysine => [Dihydrolipoyllysine-residue succinyltransferase] S-succinyldihydrolipoyllysine. 2-Oxoglutarate + Thiamin diphosphate <=> 3-Carboxy-1-hydroxypropyl-ThPP + CO2 (R00621, EC 1.2.4.2). Catalysed by 2-oxoglutarate dehydrogenase E1 component: R2C4_13680. Then: 3-Carboxy-1-hydroxypropyl-ThPP + Enzyme N6-(lipoyl)lysine <=> [Dihydrolipoyllysine-residue succinyltransferase] S-succinyldihydrolipoyllysine + Thiamin diphosphate (R03316, EC 1.2.4.2). Catalysed by 2-oxoglutarate dehydrogenase E1 component: R2C4_13680. Alternatively: 2-Oxoglutarate + Enzyme N6-(lipoyl)lysine <=> [Dihydrolipoyllysine-residue succinyltransferase] S-succinyldihydrolipoyllysine + CO2 (R01700, EC 1.2.4.2). Catalysed by 2-oxoglutarate dehydrogenase E1 component: R2C4_13680.
5) [Dihydrolipoyllysine-residue succinyltransferase] S-succinyldihydrolipoyllysine <=> Succinyl-CoA + Enzyme N6-(dihydrolipoyl)lysine. Succinyl-CoA + Enzyme N6-(dihydrolipoyl)lysine <=> CoA + [Dihydrolipoyllysine-residue succinyltransferase] S-succinyldihydrolipoyllysine (R02570, EC 2.3.1.61). Catalysed by 2-oxoglutarate dehydrogenase E2 component (dihydrolipoamide succinyltransferase): odhB (R2C4_13685).
6) Enzyme N6-(dihydrolipoyl)lysine <=> Enzyme N6-(lipoyl)lysine. Enzyme N6-(dihydrolipoyl)lysine + NAD+ <=> Enzyme N6-(lipoyl)lysine + NADH + H+ (R07618, EC 1.8.1.4). Catalysed by dihydrolipoyl dehydrogenase: lpdA (R2C4_03620), lpdA (R2C4_00520), lpdA (R2C4_09270), lpdA (R2C4_13705).
7) Succinyl-CoA <=> Succinate. ATP + Succinate + CoA <=> ADP + Orthophosphate + Succinyl-CoA (R00405, EC 6.2.1.5). Catalysed by succinyl-CoA synthetase alpha subunit: sucD (R2C4_13670); succinyl-CoA synthetase beta subunit: sucC (R2C4_13655).
8) Succinate <=> Fumarate. Quinone + Succinate <=> Hydroquinone + Fumarate (R02164, EC 1.3.5.1). Catalysed by succinate dehydrogenase flavoprotein subunit: R2C4_13600; succinate dehydrogenase iron-sulfur subunit: R2C4_13595; succinate dehydrogenase cytochrome b subunit: sdhC (R2C4_13610); succinate dehydrogenase membrane anchor subunit: sdhD (R2C4_13605).
9) Fumarate <=> (S)-Malate. (S)-Malate <=> Fumarate + H2O (R01082, EC 4.2.1.2). Catalysed by fumarate hydratase, class II: fumC (R2C4_07570).
10) (S)-Malate <=> Oxaloacetate. (S)-Malate + NAD+ <=> Oxaloacetate + NADH + H+ (R00342, EC 1.1.1.37). Catalysed by malate dehydrogenase: mdh (R2C4_13650).

Pyruvate oxidation, pyruvate => acetyl-CoA (module M00307, complete in this genome):
1) Pyruvate + Thiamin diphosphate => 2-(alpha-Hydroxyethyl)thiamine diphosphate. Pyruvate + Thiamin diphosphate <=> 2-(alpha-Hydroxyethyl)thiamine diphosphate + CO2 (R00014, EC 1.2.4.1). Catalysed by pyruvate dehydrogenase E1 component subunit alpha: pdhA (R2C4_09365); pyruvate dehydrogenase E1 component subunit beta: R2C4_09370; pyruvate dehydrogenase E1 component: R2C4_20645.
2) 2-(alpha-Hydroxyethyl)thiamine diphosphate + Enzyme N6-(lipoyl)lysine <=> [Dihydrolipoyllysine-residue acetyltransferase] S-acetyldihydrolipoyllysine + Thiamin diphosphate (R03270, EC 1.2.4.1). Catalysed by pyruvate dehydrogenase E1 component subunit alpha: pdhA; pyruvate dehydrogenase E1 component subunit beta: R2C4_09370; pyruvate dehydrogenase E1 component: R2C4_20645.
3) [Dihydrolipoyllysine-residue acetyltransferase] S-acetyldihydrolipoyllysine <=> Acetyl-CoA + Enzyme N6-(dihydrolipoyl)lysine. Acetyl-CoA + Enzyme N6-(dihydrolipoyl)lysine <=> CoA + [Dihydrolipoyllysine-residue acetyltransferase] S-acetyldihydrolipoyllysine (R02569, EC 2.3.1.12). Catalysed by pyruvate dehydrogenase E2 component (dihydrolipoyllysine-residue acetyltransferase): R2C4_01825, R2C4_09380.
Alternative to steps 1-3: Pyruvate => Acetyl-CoA. Pyruvate + CoA + NAD+ <=> Acetyl-CoA + CO2 + NADH + H+ (R00209, EC 1.2.1.104). Catalysed by pyruvate dehydrogenase E1 component subunit alpha: pdhA; pyruvate dehydrogenase E1 component subunit beta: R2C4_09370; pyruvate dehydrogenase E1 component: R2C4_20645; dihydrolipoyl dehydrogenase: lpdA; pyruvate dehydrogenase E2 component (dihydrolipoyllysine-residue acetyltransferase): R2C4_01825, R2C4_09380.
4) Enzyme N6-(dihydrolipoyl)lysine <=> Enzyme N6-(lipoyl)lysine. Reaction R07618 (lpdA), as in step 6 of module M00009.

Further reactions:
Oxaloacetate => Phosphoenolpyruvate. ATP + Oxaloacetate <=> ADP + Phosphoenolpyruvate + CO2 (R00341, EC 4.1.1.49). Catalysed by phosphoenolpyruvate carboxykinase (ATP): R2C4_16255.
Pyruvate => Oxaloacetate. ATP + Pyruvate + HCO3- <=> ADP + Orthophosphate + Oxaloacetate (R00344, EC 6.4.1.1). Catalysed by pyruvate carboxylase: R2C4_05740.

Modules complete in this genome:
Citrate cycle, first carbon oxidation, oxaloacetate => 2-oxoglutarate (M00010)
Citrate cycle, second carbon oxidation, 2-oxoglutarate => oxaloacetate (M00011)
Gluconeogenesis, oxaloacetate => fructose-6P (M00003)
Citrate cycle (TCA cycle, Krebs cycle) (M00009)
Pyruvate oxidation, pyruvate => acetyl-CoA (M00307)
